Clusters of the STRING functional association network
Organism: Histophilus somni 2336

Mixed, incl. P-loop containing nucleoside triphosphate hydrolase: HSM_RS09005, HSM_RS09010, HSM_RS09015, HSM_RS09020, HSM_RS09030
Signal, and Transmembrane helix: HSM_RS08730, HSM_RS08735, HSM_RS08770, HSM_RS08775, HSM_RS08780
Mostly uncharacterized, incl. Lysozyme-like domain superfamily: HSM_RS08795, HSM_RS08810, HSM_RS08825, HSM_RS08830, HSM_RS08835, HSM_RS08840
Mixed, incl. Helix-turn-helix domain, and DNA replication initiation: HSM_RS04575, HSM_RS04580, HSM_RS04585, HSM_RS04590, HSM_RS04595
Mostly uncharacterized, incl. N-6 DNA Methylase, and Signal: HSM_RS08655, HSM_RS08660, HSM_RS08670, HSM_RS08675, HSM_RS08680, HSM_RS08685, HSM_RS08690, HSM_RS08695, HSM_RS08710, tenpIN, HSM_RS08720
Uncharacterized: HSM_RS08670, HSM_RS08675, HSM_RS08680, HSM_RS08685, HSM_RS08690
Mixed, incl. Toxin HigB-like, and Uncharacterized protein HI1420: HSM_RS01270, HSM_RS01275, HSM_RS01280, HSM_RS01285, HSM_RS01460, HSM_RS04550, HSM_RS04555, HSM_RS07445, HSM_RS07450, HSM_RS07455, rimI
Toxin HigB-like, and Uncharacterized protein HI1420: HSM_RS01270, HSM_RS01275, HSM_RS01280, HSM_RS01285, HSM_RS04550, HSM_RS04555
Acetyltransferase (GNAT) domain, and Ribbon-helix-helix: HSM_RS01460, HSM_RS07445, HSM_RS07450, HSM_RS07455, rimI
Mixed, incl. DNA modification, and Schlafen, AlbA_2 domain superfamily: HSM_RS01190, HSM_RS01195, HSM_RS01200, HSM_RS01205, HSM_RS01210, HSM_RS01215, HSM_RS01220, HSM_RS01225, HSM_RS01230, HSM_RS02455, narQ, HSM_RS02470, HSM_RS02475, HSM_RS02480, HSM_RS11075, HSM_RS11080, HSM_RS02485, HSM_RS02630, HSM_RS02635, HSM_RS02640, recG, HSM_RS02915, HSM_RS03110, HSM_RS03115, HSM_RS03120, HSM_RS04085, HSM_RS04090, HSM_RS04095, HSM_RS04105, dcm, HSM_RS04115, HSM_1345, HSM_RS06945, HSM_1347, HSM_RS11300, HSM_1349, HSM_RS06960, HSM_RS08305, HSM_RS08310, HSM_RS08315, HSM_RS10870, fic, HSM_RS08330, HSM_1620, HSM_RS08340, HSM_RS08345, HSM_RS08350, HSM_RS08590, HSM_RS08595, tnpA, HSM_RS09700, HSM_RS09705, HSM_RS09710, HSM_1882
Mixed, incl. DNA modification, and Schlafen, AlbA_2 domain superfamily: HSM_RS01190, HSM_RS01195, HSM_RS01200, HSM_RS01205, HSM_RS01210, HSM_RS01215, HSM_RS01220, HSM_RS01225, HSM_RS01230, HSM_RS02455, narQ, HSM_RS02470, HSM_RS02475, HSM_RS02480, HSM_RS11075, HSM_RS11080, HSM_RS02485, HSM_RS02630, HSM_RS02635, HSM_RS02640, recG, HSM_RS02915, HSM_RS03110, HSM_RS03115, HSM_RS03120, HSM_1345, HSM_RS06945, HSM_1347, HSM_RS11300, HSM_1349, HSM_RS06960, HSM_RS08305, HSM_RS08310, HSM_RS08315, HSM_RS10870, fic, HSM_RS08330, HSM_1620, HSM_RS08340, HSM_RS08345, HSM_RS09700, HSM_RS09705, HSM_RS09710, HSM_1882
Mixed, incl. DNA modification, and Schlafen, AlbA_2 domain superfamily: HSM_RS01190, HSM_RS01195, HSM_RS01200, HSM_RS01205, HSM_RS01210, HSM_RS01215, HSM_RS01220, HSM_RS01225, HSM_RS01230, HSM_RS02455, narQ, HSM_RS02470, HSM_RS02475, HSM_RS02480, HSM_RS11075, HSM_RS11080, HSM_RS02485, recG, HSM_RS02915, HSM_RS03110, HSM_RS03115, HSM_RS03120, HSM_1345, HSM_1349, HSM_RS08305, HSM_RS08310, HSM_RS08315, HSM_RS10870, fic, HSM_RS08330, HSM_1620, HSM_RS08340, HSM_RS08345, HSM_RS09700, HSM_RS09705, HSM_RS09710, HSM_1882
Mixed, incl. DNA restriction-modification system, and DNA methylation on adenine: HSM_RS01195, HSM_RS02455, narQ, HSM_RS02470, HSM_RS02475, HSM_RS02480, HSM_RS11075, HSM_RS11080, HSM_RS02485, recG, HSM_RS02915, HSM_RS03110, HSM_RS03115, HSM_RS03120, HSM_1345, HSM_1349, HSM_RS08305, HSM_RS08310, HSM_RS08315, HSM_RS10870, fic, HSM_RS08330, HSM_1620, HSM_RS08340, HSM_RS08345, HSM_RS09700, HSM_RS09705, HSM_RS09710, HSM_1882
DNA restriction-modification system, and DNA methylation on adenine: HSM_RS01195, HSM_RS02915, HSM_RS03110, HSM_RS03115, HSM_RS03120, HSM_1345, HSM_1349, HSM_RS08305, HSM_RS08310, HSM_RS10870, HSM_RS08330, HSM_1620, HSM_RS08340, HSM_RS08345, HSM_RS09700, HSM_RS09705, HSM_RS09710, HSM_1882
Type I restriction modification DNA specificity domain, and HsdM N-terminal domain: HSM_RS01195, HSM_RS03110, HSM_RS03115, HSM_RS03120, HSM_1345, HSM_1349, HSM_RS08305, HSM_RS08310, HSM_RS10870, HSM_RS08330, HSM_1620, HSM_RS08340, HSM_RS08345
DNA restriction-modification system: HSM_RS08305, HSM_RS08310, HSM_RS10870, HSM_RS08330, HSM_RS08340
HsdM N-terminal domain, and Type I restriction modification DNA specificity domain: HSM_RS03110, HSM_RS03115, HSM_RS03120, HSM_1345, HSM_1349
Potassium transport, and NusB family: HSM_RS02245, trkA, rsmB, fmt, def
Schlafen, AlbA_2 domain superfamily, and BRO N-terminal domain: HSM_RS02470, HSM_RS02475, HSM_RS02480, HSM_RS11075, HSM_RS11080
Mixed, incl. Type I restriction modification DNA specificity domain: HSM_RS01190, HSM_RS01200, HSM_RS01205, HSM_RS01210, HSM_RS01215
Mixed, incl. Fido domain-containing protein, and C-5 cytosine methyltransferase: HSM_RS04085, HSM_RS04090, HSM_RS04095, HSM_RS04105, dcm, HSM_RS04115
Mixed, incl. Transposition, and Sel1-like repeat: HSM_RS00935, HSM_RS00940, HSM_RS01140, tnpA, HSM_RS02310, HSM_0530, HSM_0531, HSM_0532, HSM_RS08360, HSM_RS08365, HSM_RS08370, HSM_RS08375, HSM_RS08380, HSM_RS09730, HSM_RS09735
Mixed, incl. Transposition, and Integrase, catalytic core: HSM_RS01140, tnpA, HSM_RS02310, HSM_0530, HSM_0531, HSM_0532
Mixed, incl. Transposition: tnpA, HSM_RS08360, HSM_RS08365, HSM_RS08370, HSM_RS08375, HSM_RS08380
Mixed, incl. RNA 5-end processing, and rRNA (guanine-N7)-methylation: rsmG, mnmG, mnmE, yidD, rnpA
Mixed, incl. Pseudouridine synthase, RsuA/RluB/E/F, and Small GTP-binding protein domain: der, HSM_RS01620, HSM_RS01625, typA, rluB, cmk, rlmL, msbA, nudJ, HSM_RS09290
Mixed, incl. THUMP domain, and Lipid transporter activity: HSM_RS01620, HSM_RS01625, typA, rlmL, msbA
Pseudouridine synthase, RsuA/RluB/E/F, and NUDIX domain: der, rluB, cmk, nudJ, HSM_RS09290
Mixed, incl. Protein folding, and Antioxidant activity: HSM_RS00095, HSM_RS00115, clpB, clpX, clpP, trxA, fur, fldA, dnaJ, dnaK, HSM_RS02155, hslU, hslV, htpG, sodA, groS, groL, HSM_RS03980, grpE, trxB, gorA, ftsH, HSM_RS06825, htpX, bcp, lon, hflC, hflK, HSM_RS09740, HSM_RS09745, HSM_RS09950, HSM_RS10390
Mixed, incl. Protein folding, and Thioredoxin domain: clpB, clpX, clpP, trxA, fur, fldA, dnaJ, dnaK, hslU, hslV, htpG, groS, groL, HSM_RS03980, grpE, trxB, gorA, ftsH, HSM_RS06825, htpX, bcp, lon, hflC, hflK, HSM_RS09950, HSM_RS10390
Stress response, and Protein folding chaperone: clpB, clpX, clpP, dnaJ, dnaK, hslU, hslV, htpG, groS, groL, grpE, lon
Protein folding: clpB, dnaJ, dnaK, htpG, groS, groL, grpE
Thioredoxin domain, and Pyridine nucleotide-disulphide oxidoreductase: trxA, HSM_RS03980, trxB, gorA, HSM_RS06825, HSM_RS09950
Mixed, incl. Sel1-like repeat, and Response to superoxide: HSM_RS00095, HSM_RS00115, HSM_RS02155, sodA, HSM_RS09740, HSM_RS09745
Mixed, incl. C-5 cytosine methyltransferase, and DHHA1 domain: HSM_RS01735, HSM_RS02290, HSM_RS03050, HSM_RS03055, HSM_RS03060, HSM_RS04450, alaS
Mixed, incl. Quinone binding, and Ribosomal large subunit binding: HSM_RS09090, nudB, HSM_RS09100, HSM_RS09105, pth, ychF
Mixed, incl. tRNA threonylcarbamoyladenosine modification, and Lysin motif: tsaD, hfq, hflX, tsaB, HSM_RS06655, pcnB, tsaE, HSM_RS08070, miaA, HSM_1570, HSM_RS08090
Mixed, incl. tRNA threonylcarbamoyladenosine modification, and Lysin motif: tsaB, tsaE, HSM_RS08070, miaA, HSM_1570, HSM_RS08090
DNA repair, and DNA replication: dnaA, dnaN, recF, mutM, dnaE, recC, ruvA, ruvB, HSM_RS00880, HSM_RS00885, hda, HSM_RS01505, topB, HSM_RS01585, recR, recX, recA, xseA, dnaX, uvrB, HSM_RS02285, rapA, holA, HSM_RS02610, recJ, lexA, HSM_RS04080, dnaG, HSM_RS04470, dnaQ, rnhA, recN, uvrC, HSM_RS05255, HSM_RS05420, uvrA, priA, polA, rep, HSM_RS06225, HSM_RS06630, xthA, sbcB, xseB, topA, recD, recB, dinB, HSM_RS07280, mutT, mutL, ssb, dnaB, ruvC, uvrD, HSM_RS09185, recQ, mutS
DNA repair, and Helicase: dnaN, mutM, recC, ruvA, ruvB, HSM_RS01505, recX, recA, xseA, uvrB, HSM_RS02285, rapA, lexA, HSM_RS04470, recN, uvrC, HSM_RS05255, uvrA, polA, rep, HSM_RS06225, HSM_RS06630, xthA, xseB, topA, recD, recB, dinB, mutT, mutL, ruvC, uvrD, recQ, mutS
